Gut microbiome atlas model msp_0702: Fatty acid biosynthesis
Organism: unclassified Barnesiellaceae (metagenomic species pangenome msp_0702)
45 reactions.
The model file names no subsystems; reactions are grouped by the subsystem or pathway that their identifiers have in BiGG, VMH, KEGG or MetaCyc, so a group may be only a fragment of its pathway.

1. Acetyl-CoA:carbon-dioxide ligase (ADP-forming), EC 6.4.1.2
   ATP + Acetyl-CoA + H2CO3 <-> ADP + Phosphate + H+ + Malonyl-CoA  (cytosol)

2. malonyl-ACP:[acyl-carrier-protein] transferase, EC 2.3.1.0, 2.3.1.39, 2.3.1.85, 2.3.1.86
   Malonyl-CoA + ACP <-> CoA + Malonyl-acyl-carrierprotein-  (cytosol)

3. Octanoyl-[acyl-carrier protein]:malonyl-[acyl-carrier-protein], EC 2.3.1.41, 2.3.1.85, 2.3.1.86, 2.3.1.179, 2.3.1.180
   H+ + Octanoyl-ACP + Malonyl-acyl-carrierprotein- -> CO2 + 3-oxodecanoyl-acp + ACP  (cytosol)

4. (3R)-3-Hydroxydecanoyl-[acyl-carrier-protein]:NADP+ oxidoreductase, EC 1.1.1.100, 2.3.1.85, 2.3.1.86
   NADPH + H+ + 3-oxodecanoyl-acp -> NADP + (R)-3-Hydroxydecanoyl-[acyl-carrier protein]  (cytosol)

5. (3R)-3-Hydroxybutanoyl-[acyl-carrier-protein] hydro-lyase, EC 2.3.1.85, 2.3.1.86, 4.2.1.58, 4.2.1.60, 4.2.1.61
   (R)-3-Hydroxydecanoyl-[acyl-carrier protein] <-> H2O + (2E)-Decenoyl-[acp]  (cytosol)

6. Decanoyl-[acyl-carrier protein]:malonyl-CoA, EC 1.3.1.9, 2.3.1.86
   NADH + H+ + (2E)-Decenoyl-[acp] -> NAD + Decanoyl-ACP  (cytosol)

7. Decanoyl-[acyl-carrier protein]:malonyl-[acyl-carrier-protein], EC 2.3.1.41, 2.3.1.85, 2.3.1.86, 2.3.1.179, 2.3.1.180
   H+ + Decanoyl-ACP + Malonyl-acyl-carrierprotein- -> CO2 + 3-oxododecanoyl-acp + ACP  (cytosol)

8. (3R)-3-Hydroxydodecanoyl-[acyl-carrier-protein]:NADP+ oxidoreductase, EC 1.1.1.100, 2.3.1.85, 2.3.1.86
   NADPH + H+ + 3-oxododecanoyl-acp -> NADP + D-3-Hydroxydodecanoyl-[acp]  (cytosol)

9. (3R)-3-Hydroxybutanoyl-[acyl-carrier-protein] hydro-lyase, EC 2.3.1.85, 2.3.1.86, 4.2.1.58, 4.2.1.60, 4.2.1.61
   D-3-Hydroxydodecanoyl-[acp] <-> H2O + (2E)-Dodecenoyl-[acp]  (cytosol)

10. Dodecanoyl-[acyl-carrier protein]:malonyl-CoA, EC 1.3.1.9, 2.3.1.86
   NADH + H+ + (2E)-Dodecenoyl-[acp] -> NAD + Dodecanoyl-ACP  (cytosol)

11. dodecanoyl-[acyl-carrier-protein]:malonyl-[acyl-carrier-protein], EC 2.3.1.41, 2.3.1.85, 2.3.1.86, 2.3.1.179, 2.3.1.180
   H+ + Dodecanoyl-ACP + Malonyl-acyl-carrierprotein- -> CO2 + 3-oxotetradecanoyl-acp + ACP  (cytosol)

12. (3R)-3-Hydroxytetradecanoyl-[acyl-carrier-protein]:NADP+, EC 1.1.1.100, 2.3.1.85, 2.3.1.86
   NADPH + H+ + 3-oxotetradecanoyl-acp -> NADP + HMA  (cytosol)

13. (3R)-3-Hydroxypalmitoyl-[acyl-carrier-protein] hydro-lyase, EC 2.3.1.85, 2.3.1.86, 4.2.1.61
   HMA <-> H2O + (2E)-Tetradecenoyl-[acp]  (cytosol)

14. Tetradecanoyl-[acyl-carrier protein]:malonyl-CoA, EC 1.3.1.9, 2.3.1.86
   NADH + H+ + (2E)-Tetradecenoyl-[acp] -> NAD + Myristoyl-ACP  (cytosol)

15. Tetradecanoyl-[acyl-carrier protein]:malonyl-[acyl-carrier-protein], EC 2.3.1.41, 2.3.1.85, 2.3.1.86, 2.3.1.179, 2.3.1.180
   H+ + Myristoyl-ACP + Malonyl-acyl-carrierprotein- -> CO2 + 3-oxohexadecanoyl-acp + ACP  (cytosol)

16. (3R)-3-Hydroxypalmitoyl-[acyl-carrier-protein]:NADP+ oxidoreductase, EC 1.1.1.100, 2.3.1.85, 2.3.1.86
   NADPH + H+ + 3-oxohexadecanoyl-acp -> NADP + R-3-hydroxypalmitoyl-acyl-carrierprotein-  (cytosol)

17. (3R)-3-Hydroxypalmitoyl-[acyl-carrier-protein] hydro-lyase, EC 2.3.1.85, 2.3.1.86, 4.2.1.61
   R-3-hydroxypalmitoyl-acyl-carrierprotein- <-> H2O + (2E)-Hexadecenoyl-[acp]  (cytosol)

18. Hexadecanoyl-[acyl-carrier protein]:malonyl-CoA, EC 1.3.1.9, 2.3.1.86
   NADH + H+ + (2E)-Hexadecenoyl-[acp] -> NAD + hexadecanoyl-acp  (cytosol)

19. Hexadecanoyl-[acyl-carrier protein:malonyl-CoA, EC 1.3.1.10, 2.3.1.85
   NADPH + H+ + (2E)-Hexadecenoyl-[acp] -> NADP + hexadecanoyl-acp  (cytosol)

20. Tetradecanoyl-[acyl-carrier protein]:malonyl-CoA, EC 1.3.1.10, 2.3.1.85
   NADPH + H+ + (2E)-Tetradecenoyl-[acp] -> NADP + Myristoyl-ACP  (cytosol)

21. Dodecanoyl-[acyl-carrier-protein] hydrolase, EC 3.1.2.21, 3.1.2.14
   H2O + Dodecanoyl-ACP -> H+ + ddca + ACP  (cytosol)

22. Dodecanoyl-[acyl-carrier protein]: malonyl-CoA, EC 1.3.1.10, 2.3.1.85
   NADPH + H+ + (2E)-Dodecenoyl-[acp] -> NADP + Dodecanoyl-ACP  (cytosol)

23. fatty-acyl-ACP hydrolase, EC 3.1.2.14, 3.1.2.-
   H2O + Decanoyl-ACP -> H+ + Decanoate + ACP  (cytosol)

24. Decanoyl-[acyl-carrier protein]:malonyl-CoA, EC 1.3.1.10, 2.3.1.85
   NADPH + H+ + (2E)-Decenoyl-[acp] -> NADP + Decanoyl-ACP  (cytosol)

25. butyryl-[acyl-carrier protein]:malonyl-[acyl-carrier-protein], EC 2.3.1.41, 2.3.1.85, 2.3.1.86, 2.3.1.179, 2.3.1.180
   H+ + Butyryl-ACP + Malonyl-acyl-carrierprotein- -> CO2 + 3-Oxohexanoyl-[acp] + ACP  (cytosol)

26. (3R)-3-Hydroxyhexanoyl-[acyl-carrier-protein]:NADP+ oxidoreductase, EC 1.1.1.100, 2.3.1.85, 2.3.1.86
   NADPH + H+ + 3-Oxohexanoyl-[acp] -> NADP + D-3-Hydroxyhexanoyl-[acp]  (cytosol)

27. (3R)-3-Hydroxybutanoyl-[acyl-carrier-protein] hydro-lyase, EC 2.3.1.85, 2.3.1.86, 4.2.1.58
   D-3-Hydroxyhexanoyl-[acp] <-> H2O + (2E)-Hexenoyl-[acp]  (cytosol)

28. Hexanoyl-[acyl-carrier protein]:malonyl-CoA, EC 1.3.1.9, 2.3.1.86
   NADH + H+ + (2E)-Hexenoyl-[acp] -> NAD + Hexanoyl-ACP  (cytosol)

29. hexanoyl-[acyl-carrier protein]:malonyl-[acyl-carrier-protein], EC 2.3.1.41, 2.3.1.85, 2.3.1.86, 2.3.1.179, 2.3.1.180
   H+ + Hexanoyl-ACP + Malonyl-acyl-carrierprotein- -> CO2 + 3-oxooctanoyl-acp + ACP  (cytosol)

30. (3R)-3-Hydroxyoctanoyl-[acyl-carrier-protein]:NADP+ oxidoreductase, EC 1.1.1.100, 2.3.1.85, 2.3.1.86
   NADPH + H+ + 3-oxooctanoyl-acp -> NADP + (R)-3-Hydroxyoctanoyl-[acyl-carrier protein]  (cytosol)

31. (3R)-3-Hydroxybutanoyl-[acyl-carrier-protein] hydro-lyase, EC 2.3.1.85, 2.3.1.86, 4.2.1.58, 4.2.1.59, 4.2.1.61
   (R)-3-Hydroxyoctanoyl-[acyl-carrier protein] <-> H2O + (2E)-Octenoyl-[acp]  (cytosol)

32. Octanoyl-[acyl-carrier protein]:malonyl-CoA, EC 1.3.1.9, 2.3.1.86
   NADH + H+ + (2E)-Octenoyl-[acp] -> NAD + Octanoyl-ACP  (cytosol)

33. fatty-acyl-ACP hydrolase, EC 3.1.2.14, 3.1.2.-
   H2O + Octanoyl-ACP -> H+ + octanoate + ACP  (cytosol)

34. Octanoyl-[acyl-carrier protein]:malonyl-CoA, EC 1.3.1.10, 2.3.1.85
   NADPH + H+ + (2E)-Octenoyl-[acp] -> NADP + Octanoyl-ACP  (cytosol)

35. Hexanoyl-[acyl-carrier protein]:oxoacyl- and enoyl-reducing and, EC 1.3.1.10, 2.3.1.85
   NADPH + H+ + (2E)-Hexenoyl-[acp] -> NADP + Hexanoyl-ACP  (cytosol)

36. Acyl-[acyl-carrier-protein]:malonyl-[acyl-carrier-protein], EC 2.3.1.41, 2.3.1.85, 2.3.1.86, 2.3.1.179, 2.3.1.180
   H+ + Malonyl-acyl-carrierprotein- + Acetyl-ACP -> CO2 + Acetoacetyl-ACP + ACP  (cytosol)

37. (3R)-3-Hydroxybutanoyl-[acyl-carrier protein]:NADP+ oxidoreductase, EC 1.1.1.100, 2.3.1.85, 2.3.1.86
   NADP + (R)-3-Hydroxybutanoyl-[acyl-carrier protein] <-> NADPH + H+ + Acetoacetyl-ACP  (cytosol)

38. Palmitate:CoA ligase (AMP-forming), EC 6.2.1.3
   ATP + CoA + H+ + Palmitate -> PPi + AMP + Palmitoyl-CoA  (cytosol)

39. (3R)-3-Hydroxybutanoyl-[acyl-carrier-protein] hydro-lyase, EC 4.2.1.58
   (R)-3-Hydroxybutanoyl-[acyl-carrier protein] <-> H2O + But-2-enoyl-[acyl-carrier protein]  (cytosol)

40. Butyryl-[acyl-carrier protein]:malonyl-CoA, EC 1.3.1.9, 2.3.1.86
   NADH + H+ + But-2-enoyl-[acyl-carrier protein] -> NAD + Butyryl-ACP  (cytosol)

41. Butyryl-[acyl-carrier protein]:malonyl-CoA, EC 1.3.1.10
   NADPH + H+ + But-2-enoyl-[acyl-carrier protein] -> NADP + Butyryl-ACP  (cytosol)

42. Oleoyl-[acyl-carrier-protein] hydrolase, EC 3.1.2.14
   H2O + Octadecenoyl-ACP -> H+ + Oleate + ACP  (cytosol)

43. 3oxoacyl-acp reductase (c18:0), EC 1.1.1.100
   NADPH + H+ + 3-Oxostearoyl-[acp] -> NADP + 3-Hydroxystearoyl-[acp]  (cytosol)

44. rxn07579, EC 1.3.1.-
   NADH + H+ + (2E)-Octadecenoyl-[acp] -> NAD + Stearoyl-[acyl-carrier protein]  (cytosol)

45. fatty-acyl-ACP hydrolase, EC 3.1.2.14
   H2O + Octadecanoyl-ACP -> H+ + ocdca + ACP  (cytosol)